Cofactor and Prosthetic Group Biosynthesis in Sporanaerobacter acetigenes DSM 13106
Subsystem of EMBL GEMs Sporanaerobacter acetigenes DSM 13106, a genome-scale metabolic model of Sporanaerobacter acetigenes DSM 13106. It holds 78 reactions and 54 genes.
The model file names no subsystems; reactions are grouped by the subsystem or pathway that their identifiers have in BiGG, VMH, KEGG or MetaCyc, so a group may be only a fragment of its pathway.

1. 4-Hydroxy-L-threonine kinase, EC 2.7.1
   4-Hydroxy-L-threonine + ATP → ADP + H+ + O-Phospho-4-hydroxy-L-threonine  (cytosol)

2. O-Phospho-4-hydroxy-L-threonine:2-oxoglutarate aminotransferase, EC 2.6.1.52
   L-Glutamate + 2-Oxo-3-hydroxy-4-phosphobutanoate ⇌ 2-Oxoglutarate + O-Phospho-4-hydroxy-L-threonine  (cytosol)

3. 4-aminobenzoate synthase, EC 4.1.3.38
   4-amino-4-deoxychorismate → 4-Aminobenzoate + H+ + Pyruvate  (cytosol)
   Genes: WP_072743175.1

4. 1-deoxy-D-xylulose 5-phosphate synthase, EC 2.2.1.7
   Glyceraldehyde 3-phosphate + H+ + Pyruvate → CO2 + 1-deoxy-D-xylulose 5-phosphate  (cytosol)

5. 1-deoxy-D-xylulose reductoisomerase, EC 1.1.1.267
   1-deoxy-D-xylulose 5-phosphate + H+ + NADPH → 2-C-methyl-D-erythritol 4-phosphate + NADP+  (cytosol)

6. 2-C-methyl-D-erythritol 4-phosphate cytidylyltransferase, EC 2.7.7.60
   2-C-methyl-D-erythritol 4-phosphate + CTP + H+ → 4-(cytidine 5'-diphospho)-2-C-methyl-D-erythritol + Diphosphate  (cytosol)
   Genes: WP_072745015.1

7. 4-(cytidine 5'-diphospho)-2-C-methyl-D-erythritol kinase, EC 2.7.1.148
   4-(cytidine 5'-diphospho)-2-C-methyl-D-erythritol + ATP → 2-phospho-4-(cytidine 5'-diphospho)-2-C-methyl-D-erythritol + ADP + H+  (cytosol)
   Genes: WP_072743816.1

8. 2-C-methyl-D-erythritol 2,4-cyclodiphosphate synthase, EC 4.6.1.12
   2-phospho-4-(cytidine 5'-diphospho)-2-C-methyl-D-erythritol → 2-C-methyl-D-erythritol 2,4-cyclodiphosphate + CMP  (cytosol)
   Genes: WP_072745016.1

9. 2C-methyl-D-erythritol 2,4 cyclodiphosphate dehydratase
   2-C-methyl-D-erythritol 2,4-cyclodiphosphate + NADH → 1-hydroxy-2-methyl-2-(E)-butenyl 4-diphosphate + H2O + NAD+  (cytosol)
   Genes: WP_072744359.1

10. 1-hydroxy-2-methyl-2-(E)-butenyl 4-diphosphate reductase (dmpp), EC 1.17.1.2
   H+ + 1-hydroxy-2-methyl-2-(E)-butenyl 4-diphosphate + NADH → Dimethylallyl diphosphate + H2O + NAD+  (cytosol)
   Genes: WP_072744404.1

11. Dimethylallyltranstransferase, EC 2.5.1.1
   Dimethylallyl diphosphate + Isopentenyl diphosphate → Geranyl diphosphate + Diphosphate  (cytosol)
   Genes: WP_072744441.1

12. Geranyltranstransferase, EC 2.5.1.10
   Geranyl diphosphate + Isopentenyl diphosphate → Farnesyl diphosphate + Diphosphate  (cytosol)
   Genes: WP_072744441.1

13. Octaprenyl pyrophosphate synthase, EC 2.5.1.90
   Farnesyl diphosphate + 5 Isopentenyl diphosphate → All-trans-Octaprenyl diphosphate + 5 Diphosphate  (cytosol)

14. 1,4-dihydroxy-2-naphthoate octaprenyltransferase
   1,4-Dihydroxy-2-naphthoate + All-trans-Octaprenyl diphosphate → 2-Demethylmenaquinone 8 + CO2 + H+ + Diphosphate  (cytosol)

15. S-adenosylmethione:2-demethylmenaquinone methyltransferase
   2-Demethylmenaquinone 8 + S-Adenosyl-L-methionine → S-Adenosyl-L-homocysteine + H+ + Menaquinone 8  (cytosol)
   Genes: WP_084604309.1

16. Undecaprenyl diphosphate synthase, EC 2.5.1, 2.5.1.31, 2.5.1.
   Farnesyl diphosphate + 8 Isopentenyl diphosphate → 8 Diphosphate + Undecaprenyl diphosphate  (cytosol)
   Genes: WP_072744358.1 or WP_072744890.1

17. Isopentenyl-diphosphate D-isomerase, EC 5.3.3.2
   Isopentenyl diphosphate ⇌ Dimethylallyl diphosphate  (cytosol)
   Genes: WP_072744915.1 or WP_072745479.1 or WP_084604298.1

18. 1-hydroxy-2-methyl-2-(E)-butenyl 4-diphosphate reductase (ipdp), EC 1.17.1.2
   H+ + 1-hydroxy-2-methyl-2-(E)-butenyl 4-diphosphate + NADH → H2O + Isopentenyl diphosphate + NAD+  (cytosol)
   Genes: WP_072744404.1

19. Thiazole phosphate synthesis
   ATP + L-Cysteine + 1-deoxy-D-xylulose 5-phosphate + L-Tyrosine → 4-Methyl-5-(2-phosphoethyl)-thiazole + L-Alanine + AMP + CO2 + H+ + H2O + Diphosphate + 4-Hydroxy-benzyl alcohol  (cytosol)
   Genes: WP_072744449.1 or WP_072745168.1 or (WP_072744499.1 and WP_072745365.1)

20. Thiamine-phosphate diphosphorylase, EC 2.5.1.3
   2-Methyl-4-amino-5-hydroxymethylpyrimidine diphosphate + 4-Methyl-5-(2-phosphoethyl)-thiazole + H+ → Diphosphate + Thiamin monophosphate  (cytosol)
   Genes: WP_072744467.1 or WP_084604183.1

21. Thiamine-phosphate kinase, EC 2.7.4.16
   ATP + Thiamin monophosphate → ADP + Thiamine diphosphate  (cytosol)

22. 4-amino-2-methyl-5-phosphomethylpyrimidine synthetase
   5-amino-1-(5-phospho-D-ribosyl)imidazole + H2O + NAD+ → 4-Amino-2-methyl-5-phosphomethylpyrimidine + 2 Formate + 3 H+ + NADH  (cytosol)
   Genes: WP_072743923.1

23. Phosphomethylpyrimidine kinase, EC 2.7.4.7
   4-Amino-2-methyl-5-phosphomethylpyrimidine + ATP → 2-Methyl-4-amino-5-hydroxymethylpyrimidine diphosphate + ADP  (cytosol)
   Genes: WP_072744245.1 or WP_072744957.1

24. 2-Methyl-4-amino-5-hydroxymethylpyrimidine diphosphatase
   2-Methyl-4-amino-5-hydroxymethylpyrimidine diphosphate + H2O → 4-Amino-2-methyl-5-phosphomethylpyrimidine + H+ + Phosphate  (cytosol)
   Genes: WP_072742804.1

25. Aspartate 1-decarboxylase, EC 4.1.1.15
   L-Aspartate + H+ → Beta-Alanine + CO2  (cytosol)
   Genes: WP_072743660.1

26. Pantothenate synthase, EC 6.3.2.1
   Beta-Alanine + ATP + (R)-Pantoate → AMP + H+ + (R)-Pantothenate + Diphosphate  (cytosol)
   Genes: WP_072743658.1

27. Pantothenate kinase, EC 2.7.1.33
   ATP + (R)-Pantothenate → D-4'-Phosphopantothenate + ADP + H+  (cytosol)
   Genes: WP_072743172.1 or WP_072744677.1

28. Phosphopantothenate-cysteine ligase, EC 6.3.2.5
   D-4'-Phosphopantothenate + CTP + L-Cysteine → N-((R)-4-Phosphopantothenoyl)-L-cysteine + CMP + H+ + Diphosphate  (cytosol)
   Genes: WP_072744525.1

29. Phosphopantothenoylcysteine decarboxylase, EC 4.1.1.36
   N-((R)-4-Phosphopantothenoyl)-L-cysteine + H+ → CO2 + Pantetheine 4'-phosphate  (cytosol)
   Genes: WP_072744525.1

30. Pantetheine-phosphate adenylyltransferase, EC 2.7.7.3
   ATP + H+ + Pantetheine 4'-phosphate → Dephospho-CoA + Diphosphate  (cytosol)
   Genes: WP_072744541.1

31. Dephospho-CoA kinase, EC 2.7.1.24
   ATP + Dephospho-CoA → ADP + CoA + H+  (cytosol)
   Genes: WP_072743409.1

32. Biotin synthase, EC 2.8.1.6
   Dethiobiotin + 2 Sulfur ⇌ Biotin + Hydrogen sulfide  (cytosol)
   Genes: WP_072745169.1

33. 3,4-Dihydroxy-2-butanone-4-phosphate synthase, EC 4.1.99.12
   D-Ribulose 5-phosphate → 3,4-dihydroxy-2-butanone 4-phosphate + Formate + H+  (cytosol)
   Genes: WP_072745430.1

34. Riboflavin synthase, EC 2.5.1.78
   4-(1-D-Ribitylamino)-5-aminouracil + 3,4-dihydroxy-2-butanone 4-phosphate → 6,7-Dimethyl-8-(1-D-ribityl)lumazine + 2 H2O + Phosphate  (cytosol)
   Genes: WP_072745429.1

35. Riboflavin synthase, EC 2.5.1.9
   2 6,7-Dimethyl-8-(1-D-ribityl)lumazine → 4-(1-D-Ribitylamino)-5-aminouracil + Riboflavin  (cytosol)

36. Riboflavin kinase, EC 2.7.1.26
   ATP + Riboflavin → ADP + FMN + H+  (cytosol)
   Genes: WP_072744368.1

37. FMN adenylyltransferase, EC 2.7.7.2
   ATP + FMN + H+ → FAD + Diphosphate  (cytosol)
   Genes: WP_072744368.1

38. FMN reductase, EC 1.5.1.42
   FMN + H+ + NADH → Reduced FMN + NAD+  (cytosol)
   Genes: WP_072742876.1

39. Dihydrofolate synthase, EC 6.3.2.17
   ATP + Dihydropteroate + L-Glutamate → ADP + 7,8-Dihydrofolate + H+ + Phosphate  (cytosol)
   Genes: WP_072744061.1

40. Dihydrofolate reductase, EC 1.5.1.3
   7,8-Dihydrofolate + H+ + NADPH ⇌ NADP+ + 5,6,7,8-Tetrahydrofolate  (cytosol)

41. 1,4-dihydroxy-2-napthoyl-CoA synthase
   H+ + O-Succinylbenzoyl-CoA → 1,4-dihydroxy-2-napthoyl-CoA + H2O  (cytosol)

42. 1,4-dihydroxy-2-napthoyl-CoA thioesterase
   1,4-dihydroxy-2-napthoyl-CoA + H2O → CoA + 1,4-Dihydroxy-2-naphthoate + H+  (cytosol)
   Genes: WP_072745288.1

43. Erythrose 4-phosphate dehydrogenase, EC 1.2.1.72
   D-Erythrose 4-phosphate + H2O + NAD+ ⇌ 4-Phospho-D-erythronate + 2 H+ + NADH  (cytosol)

44. Erythronate 4-phosphate (4per) dehydrogenase, EC 1.1.1.290
   4-Phospho-D-erythronate + NAD+ ⇌ H+ + NADH + 2-Oxo-3-hydroxy-4-phosphobutanoate  (cytosol)

45. Glutathione oxidoreductase, EC 1.8.1.7
   Oxidized glutathione + H+ + NADPH ⇌ 2 Reduced glutathione + NADP+  (cytosol)

46. GTP cyclohydrolase I, EC 3.5.4.16
   GTP + H2O → 2-Amino-4-hydroxy-6-(erythro-1,2,3-trihydroxypropyl)dihydropteridine triphosphate + Formate + H+  (cytosol)

47. Dihydroneopterin triphosphate pyrophosphatase, EC 3.6.1.67
   2-Amino-4-hydroxy-6-(erythro-1,2,3-trihydroxypropyl)dihydropteridine triphosphate + H2O → Dihydroneopterin monophosphate + H+ + Diphosphate  (cytosol)
   Genes: WP_072742940.1

48. Dihydroneopterin monophosphate dephosphorylase, EC 3.6.1.-
   Dihydroneopterin monophosphate + H2O → Dihydroneopterin + Phosphate  (cytosol)
   Genes: WP_072742940.1 or WP_072745436.1

49. GTP cyclohydrolase II (25drapp), EC 3.5.4.25
   GTP + 3 H2O → 2,5-Diamino-6-(ribosylamino)-4-(3H)-pyrimidinone 5'-phosphate + Formate + 2 H+ + Diphosphate  (cytosol)
   Genes: WP_072745430.1

50. Diaminohydroxyphosphoribosylaminopryrimidine deaminase (25drapp), EC 3.5.4.26
   2,5-Diamino-6-(ribosylamino)-4-(3H)-pyrimidinone 5'-phosphate + H+ + H2O → 5-Amino-6-(5'-phosphoribosylamino)uracil + Ammonium  (cytosol)

51. 5-amino-6-(5-phosphoribosylamino)uracil reductase, EC 1.1.1.193
   5-Amino-6-(5'-phosphoribosylamino)uracil + H+ + NADPH → 5-Amino-6-(5'-phosphoribitylamino)uracil + NADP+  (cytosol)
   Genes: WP_072745432.1

52. Pyrimidine phosphatase, EC 3.1.3.-
   5-Amino-6-(5'-phosphoribitylamino)uracil + H2O → 4-(1-D-Ribitylamino)-5-aminouracil + Phosphate  (cytosol)

53. GTP diphosphokinase, EC 2.7.6.5
   ATP + GTP → AMP + Guanosine 3'-diphosphate 5'-triphosphate + H+  (cytosol)
   Genes: WP_072744494.1

54. Guanosine 3'-diphosphate 5'-triphosphate 3'-diphosphatase, EC 3.1.7.2
   Guanosine 3'-diphosphate 5'-triphosphate + H2O → GTP + Diphosphate  (cytosol)

55. Hydroxymethylpyrimidine kinase (ATP), EC 2.7.1.49
   4-Amino-5-hydroxymethyl-2-methylpyrimidine + ATP → 4-Amino-2-methyl-5-phosphomethylpyrimidine + ADP + H+  (cytosol)
   Genes: WP_072744245.1 or WP_072744957.1

56. 3-methyl-2-oxobutanoate hydroxymethyltransferase, EC 2.1.2.11
   3-Methyl-2-oxobutanoate + H2O + 5,10-Methylenetetrahydrofolate → 2-Dehydropantoate + 5,6,7,8-Tetrahydrofolate  (cytosol)
   Genes: WP_072743657.1

57. 2-dehydropantoate 2-reductase, EC 1.1.1.169
   2-Dehydropantoate + H+ + NADPH → NADP+ + (R)-Pantoate  (cytosol)

58. NAD diphosphatase, EC 3.6.1.9
   H2O + NAD+ → AMP + 2 H+ + NMN  (cytosol)
   Genes: WP_072742536.1 or WP_072744174.1

59. NAD kinase, EC 2.7.1.23
   ATP + NAD+ → ADP + H+ + NADP+  (cytosol)
   Genes: WP_072744884.1

60. NAD synthase (nh3), EC 6.3.1.5
   ATP + Deamino-NAD+ + Ammonium → AMP + H+ + NAD+ + Diphosphate  (cytosol)
   Genes: WP_072742654.1 or WP_072743255.1

61. Nicotinamidase, EC 3.5.1.19
   H2O + Nicotinamide → Nicotinate + Ammonium  (cytosol)
   Genes: WP_072745054.1

62. Octanoate non-lipoylated apo domain ligase
   ATP + H+ + Octanoate (n-C8:0) → AMP + Octanoate (protein bound) + Diphosphate  (cytosol)
   Genes: WP_072744998.1

63. Lipoate synthase
   [4Fe-4S] iron-sulfur cluster + 2 S-Adenosyl-L-methionine + H+ + NAD+ + Octanoate (protein bound) → [2Fe-2S] iron-sulfur cluster + 2 5'-Deoxyadenosine + 2 Fe2+ + Lipoate (protein bound) + 2 L-Methionine + NADH  (cytosol)

64. Biotin synthase
   [2Fe-2S] iron-sulfur cluster + S-Adenosyl-L-methionine + Dethiobiotin → [2Fe-1S] desulfurated iron-sulfur cluster + Biotin + 5'-Deoxyadenosine + H+ + L-Methionine  (cytosol)

65. ISC [2Fe-2S] regeneration
   [2Fe-1S] desulfurated iron-sulfur cluster + IscS with bound sulfur + IscU scaffold protein → 4 H+ + IscS sulfur acceptor protein + IscU with bound [2Fe-2S] cluster  (cytosol)
   Genes: WP_072743188.1 and WP_084604116.1

66. ISC Cysteine desulfuration
   L-Cysteine + IscS sulfur acceptor protein → L-Alanine + IscS with bound sulfur  (cytosol)
   Genes: WP_072743188.1

67. ISC [2Fe-2S] Synthesis II
   FADH2 + 2 Fe2+ + 2 IscS with bound sulfur + IscU with bound [2Fe-2S] cluster → FAD + 6 H+ + 2 IscS sulfur acceptor protein + IscU with two bound [2Fe-2S] clusters  (cytosol)
   Genes: WP_072743188.1 and WP_084604116.1

68. ISC [4Fe-4S] Reduction
   FADH2 + 2 H+ + IscU with two bound [2Fe-2S] clusters → FAD + IscU with bound [4Fe-4S] cluster  (cytosol)
   Genes: WP_084604116.1 or (WP_072743188.1 and WP_084604116.1)

69. ISC [4Fe-4S] Transfer
   4 H+ + IscU with bound [4Fe-4S] cluster → [4Fe-4S] iron-sulfur cluster + IscU scaffold protein  (cytosol)
   Genes: WP_072743188.1 and WP_084604116.1

70. ISC [2Fe-2S] Transfer
   4 H+ + IscU with bound [2Fe-2S] cluster → [2Fe-2S] iron-sulfur cluster + IscU scaffold protein  (cytosol)
   Genes: WP_072743188.1 and WP_084604116.1

71. 5'-deoxyadenosine nuclosidase
   5'-Deoxyadenosine + H2O → 5'-deoxyribose + Adenine  (cytosol)

72. Pyridoxamine kinase, EC 2.7.1.35
   ATP + Pyridoxamine → ADP + H+ + Pyridoxamine 5'-phosphate  (cytosol)
   Genes: WP_072744245.1 or WP_072744957.1

73. Pyridoxamine 5'-phosphate oxidase, EC 1.4.3.5
   H2O + O2 + Pyridoxamine 5'-phosphate → Hydrogen peroxide + Ammonium + Pyridoxal 5'-phosphate  (cytosol)
   Genes: WP_072744851.1

74. Pyridoxal 5-phosphate phosphatase, EC 3.1.3.74
   H2O + Pyridoxal 5'-phosphate → Phosphate + Pyridoxal  (cytosol)
   Genes: WP_072744155.1 or WP_072744981.1

75. Pyridoxal kinase, EC 2.7.1.35
   ATP + Pyridoxal → ADP + H+ + Pyridoxal 5'-phosphate  (cytosol)
   Genes: WP_072744245.1 or WP_072744957.1

76. Pyridoxine 5'-phosphate oxidase, EC 1.4.3.5
   O2 + Pyridoxine 5'-phosphate → Hydrogen peroxide + Pyridoxal 5'-phosphate  (cytosol)
   Genes: WP_072744851.1

77. Pyridoxine 5-phosphate phosphatase, EC 3.1.3.74
   H2O + Pyridoxine 5'-phosphate → Phosphate + Pyridoxine  (cytosol)
   Genes: WP_072744155.1

78. Pyridoxine kinase, EC 2.7.1.35
   ATP + Pyridoxine → ADP + H+ + Pyridoxine 5'-phosphate  (cytosol)
   Genes: WP_072744245.1 or WP_072744957.1